Pathway: Fanconi anemia pathway - Cebus imitator (Panamanian white-faced capuchin)
KEGG pathway cimi03460
Organism: Cebus imitator (Panamanian white-faced capuchin) (Eukaryotes > Animals > Mammals > Primates)
Projected from a reference pathway through KEGG orthologs, so not all of it need apply to this organism.
Class: Genetic Information Processing > Replication and repair

[Interactions and regulation (reference wiring, genes placed by orthology)]
  The complex of ATRIP + ATR phosphorylates FANCM, FANCA, FANCG and FANCI.
  FANCM binds FAAP24 and CENPS.
  FAAP24 binds TELO2.
  TELO2 activates ATR.
  ATR phosphorylates BRCA1.
  The complex of USP1/108301072 [USP1] + WDR48 inhibits FANCL.
  The complex of FANCM + FANCG + FANCL + FAAP100 + FANCA + FANCB + UBE2T/108281361 [UBE2T] + CENPS + FANCC + FAAP24 + HES1 + FANCE + FANCF ubiquitinates FANCI and FANCD2.
  FANCD2 activates BRCA2 and FAN1.
  BRCA2 activates RAD51.
  FAN1 activates the complex of MLH1 + PMS2.
  The complex of BLM + RMI1 + RMI2/108300233 [RMI2] + TOP3A/TOP3B binds FANCM and RPA1 group (RPA1, RPA2, RPA3, RPA4, 108317665 [RFA1], 108283761 [RFA2], 119468224 [RPA3]).
  BRIP1 binds the complex of PALB2 + BRCA2.
  BRIP1 activates the complex of MLH1 + PMS2.
  The complex of PALB2 + BRCA2 activates RAD51C/108317875 [RAD51L2].

[Genes]
  REV3L (108289729): DNA polymerase zeta catalytic subunit isoform X1 [K02350; EC 2.7.7.7]
  TOP3A (108293470): DNA topoisomerase 3-alpha isoform X1 [K03165; EC 5.6.2.1]
  TOP3B (108298342): DNA topoisomerase 3-beta-1 isoform X1 [K03165; EC 5.6.2.1]
  POLH (108317134): DNA polymerase eta isoform X1 [K03509; EC 2.7.7.7]
  POLI (108284405): DNA polymerase iota isoform X1 [K03510; EC 2.7.7.7]
  POLK (108303724): DNA polymerase kappa isoform X1 [K03511; EC 2.7.7.7]
  REV1 (108296735): DNA repair protein REV1 isoform X1 [K03515; EC 2.7.7.-]
  RAD51 (108306155): DNA repair protein RAD51 homolog 1 [K04482]
  HES1 (108302925): transcription factor HES-1 [K06054]
  ATR (108300826): serine/threonine-protein kinase ATR isoform X2 [K06640; EC 2.7.11.1]
  RPA1 (108313317): replication protein A 70 kDa DNA-binding subunit isoform X3 [K07466]
  108317665: replication protein A 70 kDa DNA-binding subunit isoform X1 [K07466]
  MLH1 (108289128): DNA mismatch repair protein Mlh1 isoform X1 [K08734]
  BRCA2 (108310783): breast cancer type 2 susceptibility protein [K08775]
  MUS81 (108310388): crossover junction endonuclease MUS81 isoform X1 [K08991; EC 3.1.22.-]
  SLX4 (108286570): structure-specific endonuclease subunit SLX4 [K10484]
  BRCA1 (108289781): breast cancer type 1 susceptibility protein isoform X1 [K10605; EC 2.3.2.27]
  FANCL (108315595): E3 ubiquitin-protein ligase FANCL isoform X3 [K10606; EC 2.3.2.27]
  108283761: LOW QUALITY PROTEIN: replication protein A 32 kDa subunit-like [K10739]
  RPA2 (108308613): replication protein A 32 kDa subunit [K10739]
  RPA3 (108301806): replication protein A 14 kDa subunit [K10740]
  119468224: replication protein A 14 kDa subunit-like [K10740]
  RPA4 (108317865): replication protein A 30 kDa subunit [K10741]
  ERCC4 (108312205): DNA repair endonuclease XPF [K10848; EC 3.1.-.-]
  ERCC1 (108285348): DNA excision repair protein ERCC-1 isoform X3 [K10849]
  PMS2 (108308070): mismatch repair endonuclease PMS2 isoform X1 [K10858]
  RAD51C (108312028): DNA repair protein RAD51 homolog 3 [K10870]
  108317875: DNA repair protein RAD51 homolog 3 [K10870]
  EME1 (108312296): crossover junction endonuclease EME1 [K10882; EC 3.1.22.-]
  EME2 (108291005): probable crossover junction endonuclease EME2 isoform X1 [K10883]
  FANCA (108292799): Fanconi anemia group A protein [K10888]
  FANCB (108291897): Fanconi anemia group B protein [K10889]
  FANCC (108317049): Fanconi anemia group C protein isoform X2 [K10890]
  FANCD2 (108284666): LOW QUALITY PROTEIN: Fanconi anemia group D2 protein [K10891]
  FANCE (108299761): Fanconi anemia group E protein isoform X1 [K10892]
  FANCF (108302321): Fanconi anemia group F protein [K10893]
  FANCG (108314229): Fanconi anemia group G protein isoform X1 [K10894]
  FANCI (108295418): Fanconi anemia group I protein [K10895]
  FANCM (108290121): LOW QUALITY PROTEIN: Fanconi anemia group M protein [K10896]
  PALB2 (108308525): partner and localizer of BRCA2 isoform X1 [K10897]
  FAAP24 (108286412): Fanconi anemia core complex-associated protein 24 isoform X1 [K10898]
  BLM (108287589): Bloom syndrome protein isoform X1 [K10901; EC 5.6.2.4]
  ATRIP (108292621): ATR-interacting protein isoform X1 [K10905]
  RMI1 (108289191): recQ-mediated genome instability protein 1 [K10990]
  FAAP100 (108301670): Fanconi anemia core complex-associated protein 100 isoform X1 [K10993]
  TELO2 (108290910): telomere length regulation protein TEL2 homolog [K11137]
  CENPS (108286224): centromere protein S [K11511]
  108301072: LOW QUALITY PROTEIN: ubiquitin carboxyl-terminal hydrolase 1-like [K11832; EC 3.4.19.12]
  USP1 (108313254): ubiquitin carboxyl-terminal hydrolase 1 [K11832; EC 3.4.19.12]
  108281361: ubiquitin-conjugating enzyme E2 T-like [K13960; EC 2.3.2.23]
  UBE2T (108297454): ubiquitin-conjugating enzyme E2 T [K13960; EC 2.3.2.23]
  SLX1A (108296640): structure-specific endonuclease subunit SLX1 isoform X1 [K15078; EC 3.6.1.-]
  WDR48 (108289091): WD repeat-containing protein 48 isoform X2 [K15361]
  BRIP1 (108312036): Fanconi anemia group J protein [K15362; EC 5.6.2.3]
  FAN1 (108295860): fanconi-associated nuclease 1 isoform X4 [K15363; EC 3.1.21.-, 3.1.4.1]
  108300233: recQ-mediated genome instability protein 2 [K15365]
  RMI2 (108312178): LOW QUALITY PROTEIN: recQ-mediated genome instability protein 2 [K15365]
  POLN (108311579): LOW QUALITY PROTEIN: DNA polymerase nu [K16618; EC 2.7.7.7]
